Trehalose biosynthesis in Corynebacterium sphenisci DSM 44792

Class: Glycan biosynthesis. Proteins placed by automatic annotation (unreviewed entries).

Member: trehalose-phosphatase (EC 3.1.3.12). Genes: CSPHI_10445 (A0A1L7CZM6)
  alpha,alpha-trehalose 6-phosphate + H2O = alpha,alpha-trehalose + phosphate [RHEA:23420]
Other members. Genes: CSPHI_07700 (A0A1L7CYN0)
